# Protein homeostasis > protein quality control > ER Quality Control (ERQC) machinery > BiP chaperone system > co-chaperone (P58/ERdj6)

Organism: Zea mays
Source: MapMan bin assignment (MapMan store resource 537)

Genes assigned to this bin (1):
- LOC100282148 (dnaJ subfamily C member 7)

Identifier: 19.1.1.2.3
Parent bin: Protein homeostasis > protein quality control > ER Quality Control (ERQC) machinery > BiP chaperone system
